Organism: Sphingobium scionense. Proteins placed by automatic annotation (unreviewed entries).

Member: L-erythrulose-1-phosphate isomerase (EC 5.3.1.33). Genes: tpiA (GGQ90_001960, A0A7W6LRT9)
  L-erythrulose 1-phosphate = D-erythrulose 4-phosphate [RHEA:49588]

Pathway: erythritol degradation (carbohydrate metabolism) in Sphingobium scionense.
